A KEGG organism pathway
Organism: Mycoplasmopsis citelli (Prokaryotes > Bacteria > Mycoplasmatota > Mycoplasmopsis)
Genes are placed on KEGG's reference pathway by orthology. The organism may not use every step.
Only part of this genome's gene assignments is listed here.

[Reaction sequence 1 (genes listed for only part of it)]
(1) alpha-D-Glucose => alpha-D-Glucose 6-phosphate. ATP + alpha-D-Glucose <=> ADP + alpha-D-Glucose 6-phosphate (R01786, EC 2.7.1.2). Catalysed by glucokinase: glcK (NCTC10181_00441).
(2) alpha-D-Glucose 6-phosphate <=> D-Fructose 6-phosphate. Reaction R13199.
(3) D-Fructose 6-phosphate => D-Fructose 1,6-bisphosphate. ATP + D-Fructose 6-phosphate <=> ADP + D-Fructose 1,6-bisphosphate (R00756, EC 2.7.1.11). Catalysed by 6-phosphofructokinase 1: pfkA (NCTC10181_00255).
(4) D-Fructose 1,6-bisphosphate <=> Glycerone phosphate + D-Glyceraldehyde 3-phosphate (R01068, EC 4.1.2.13). Catalysed by fructose-bisphosphate aldolase, class II: fba (NCTC10181_00229).
(5) Glycerone phosphate <=> D-Glyceraldehyde 3-phosphate. D-Glyceraldehyde 3-phosphate <=> Glycerone phosphate (R01015, EC 5.3.1.1). Catalysed by triosephosphate isomerase (TIM): tpiA (NCTC10181_00466).
(6) D-Glyceraldehyde 3-phosphate <=> 3-Phospho-D-glyceroyl phosphate. D-Glyceraldehyde 3-phosphate + Orthophosphate + NAD+ <=> 3-Phospho-D-glyceroyl phosphate + NADH + H+ (R01061, EC 1.2.1.12). Catalysed by glyceraldehyde 3-phosphate dehydrogenase (phosphorylating): gap (NCTC10181_00163).
(7) 3-Phospho-D-glyceroyl phosphate <=> 3-Phospho-D-glycerate. ATP + 3-Phospho-D-glycerate <=> ADP + 3-Phospho-D-glyceroyl phosphate (R01512, EC 2.7.2.3). Catalysed by phosphoglycerate kinase: pgk (NCTC10181_00733).
(8) 3-Phospho-D-glycerate <=> 2-Phospho-D-glycerate. 2-Phospho-D-glycerate <=> 3-Phospho-D-glycerate (R01518, EC 5.4.2.12). Catalysed by 2,3-bisphosphoglycerate-independent phosphoglycerate mutase: pgam (NCTC10181_00487).
(9) 2-Phospho-D-glycerate <=> Phosphoenolpyruvate. 2-Phospho-D-glycerate <=> Phosphoenolpyruvate + H2O (R00658, EC 4.2.1.11). Catalysed by enolase 1/2/3: eno (NCTC10181_00834).
(10) Phosphoenolpyruvate => Pyruvate. ATP + Pyruvate <=> ADP + Phosphoenolpyruvate (R00200, EC 2.7.1.40). Catalysed by pyruvate kinase: pyk (NCTC10181_00434).

[Reaction sequence 2]
(1) Pyruvate + Thiamin diphosphate => 2-(alpha-Hydroxyethyl)thiamine diphosphate. Pyruvate + Thiamin diphosphate <=> 2-(alpha-Hydroxyethyl)thiamine diphosphate + CO2 (R00014, EC 1.2.4.1). Catalysed by pyruvate dehydrogenase E1 component subunit alpha: pdhA (NCTC10181_00161); pyruvate dehydrogenase E1 component subunit beta: pdhB (NCTC10181_00160).
(2) 2-(alpha-Hydroxyethyl)thiamine diphosphate + Enzyme N6-(lipoyl)lysine <=> [Dihydrolipoyllysine-residue acetyltransferase] S-acetyldihydrolipoyllysine + Thiamin diphosphate (R03270, EC 1.2.4.1). Catalysed by pyruvate dehydrogenase E1 component subunit alpha: pdhA; pyruvate dehydrogenase E1 component subunit beta: pdhB.
(3) [Dihydrolipoyllysine-residue acetyltransferase] S-acetyldihydrolipoyllysine <=> Acetyl-CoA + Enzyme N6-(dihydrolipoyl)lysine. Acetyl-CoA + Enzyme N6-(dihydrolipoyl)lysine <=> CoA + [Dihydrolipoyllysine-residue acetyltransferase] S-acetyldihydrolipoyllysine (R02569, EC 2.3.1.12). Catalysed by pyruvate dehydrogenase E2 component (dihydrolipoyllysine-residue acetyltransferase): pdhC_2 (NCTC10181_00159).
  Alternative to steps 1-3: Pyruvate => Acetyl-CoA. Pyruvate + CoA + NAD+ <=> Acetyl-CoA + CO2 + NADH + H+ (R00209, EC 1.2.1.104). Catalysed by pyruvate dehydrogenase E1 component subunit alpha: pdhA; pyruvate dehydrogenase E1 component subunit beta: pdhB; dihydrolipoyl dehydrogenase: pdhC_1 (NCTC10181_00158); pyruvate dehydrogenase E2 component (dihydrolipoyllysine-residue acetyltransferase): pdhC_2.
(4) Enzyme N6-(dihydrolipoyl)lysine <=> Enzyme N6-(lipoyl)lysine. Enzyme N6-(dihydrolipoyl)lysine + NAD+ <=> Enzyme N6-(lipoyl)lysine + NADH + H+ (R07618, EC 1.8.1.4). Catalysed by dihydrolipoyl dehydrogenase: pdhC_1.

[Further reactions]
  beta-D-Glucose => beta-D-Glucose 6-phosphate. ATP + beta-D-Glucose <=> ADP + beta-D-Glucose 6-phosphate (R01600, EC 2.7.1.2). Catalysed by glucokinase: glcK.
  Acetaldehyde <=> Acetate. Acetaldehyde + NAD+ + H2O <=> Acetate + NADH + H+ (R00710, EC 1.2.1.3). Catalysed by aldehyde dehydrogenase (NAD+): calB (NCTC10181_00566).
  (S)-Lactate <=> Pyruvate. (S)-Lactate + NAD+ <=> Pyruvate + NADH + H+ (R00703, EC 1.1.1.27). Catalysed by L-lactate dehydrogenase: ldh (NCTC10181_00576).
  D-Glucose => alpha-D-Glucose 6-phosphate. Protein N(pi)-phospho-L-histidine + D-Glucose <=> Protein histidine + alpha-D-Glucose 6-phosphate (R02738, EC 2.7.1.199). Catalysed by glucose PTS system EIICBA or EIICB component: ptsG (NCTC10181_00242).

The pathway described above: Glycolysis / Gluconeogenesis - Mycoplasmopsis citelli
KEGG pathway mcit00010
Class: Metabolism > Carbohydrate metabolism

[Modules complete in this genome]
  Glycolysis, core module involving three-carbon compounds (M00002)
  Glycolysis (Embden-Meyerhof pathway), glucose => pyruvate (M00001)
  Pyruvate oxidation, pyruvate => acetyl-CoA (M00307)
